Phosphatidylethanolamine biosynthesis in Eptatretus burgeri

Class: Phospholipid metabolism. Proteins placed by automatic annotation (unreviewed entries).

Sub-pathway: phosphatidylethanolamine from CDP-diacylglycerol
Step 2 of 2: phosphatidylserine decarboxylase (EC 4.1.1.65). Genes: PISD (A0A8C4N6G2)
  a 1,2-diacyl-sn-glycero-3-phospho-L-serine + H(+) = a 1,2-diacyl-sn-glycero-3-phosphoethanolamine + CO2 [RHEA:20828]

Not placed at a step:
Other members. Genes: ENSEBUG00000000351.1 (A0A8C4MZZ6)
